AGORA2 Fusobacterium periodonticum ATCC 33693: Pyrimidine catabolism
Organism: Fusobacterium periodonticum ATCC 33693
9 reactions and 8 genes.

- Cytidine + H2O + H+ -> Ammonium + Uridine in the cytosol. Cytidine Deaminase (EC 3.5.4.5), encoded by FUSPEROL_RS07875 [WP_005973767.1] or FUSPEROL_RS01840.
- dCMP + H2O + H+ -> dUMP + Ammonium in the cytosol. dCMP deaminase irreversible, encoded by FUSPEROL_RS07875.
- dCTP + 2 H2O -> dUMP + Ammonium + Diphosphate in the cytosol. dCTP aminohydrolase (dUMP-forming), encoded by FUSPEROL_RS07875 [WP_005973767.1].
- Deoxycytidine + H2O + H+ -> Deoxyuridine + Ammonium in the cytosol. Deoxycytidine Deaminase (EC 3.5.4.5), encoded by FUSPEROL_RS07875 [WP_005973767.1] or FUSPEROL_RS01840.
- (S)-dihydroorotate + NAD+ -> H+ + NADH + Orotate in the cytosol. NAD dependent dihydoorotic acid dehydrogenase, encoded by 546275.3.2099_10.peg or 546275.3.2100_11.peg.
- 5,6-dihydrouracil + H2O -> N-carbamoyl-beta-alaninate + H+ in the cytosol. Dihydropyrimidinase (5, 6-Dihydrouracil) (EC 3.5.2.2), encoded by FUSPEROL_RS03465.
- 5,6-dihydrothymine + H2O -> 3-Ureidoisobutyrate + H+ in the cytosol. Dihydropyrimidinase (Dihydrothymine) (EC 3.5.2.2), encoded by FUSPEROL_RS03465.
- dUTP + H2O -> dUMP + H+ + Diphosphate in the cytosol. DUTP Diphosphatase (EC 3.6.1.-, 3.6.1.23, 3.6.1.9), encoded by (dut [WP_005975384.1] or dut [FUSPEROL_RS10310] or dut [FUSPEROL_RS11155] or dut [WP_005974985.1]) or (FUSPEROL_RS04785 or FUSPEROL_RS04785 [WP_005972466.1]).
- H2O + P1,P4-Bis(5-uridyl) tetraphosphate; UppppU <-> 2 H+ + UMP + UTP in the cytosol. P1,P4-Bis(5-nucleosyl)-tetraphosphate nucleotidohydrolase (EC 3.6.1.17), encoded by FUSPEROL_RS04570.

Genes: FUSPEROL_RS07875, FUSPEROL_RS01840, 546275.3.2099_10.peg, 546275.3.2100_11.peg, FUSPEROL_RS03465, dut, FUSPEROL_RS04785, FUSPEROL_RS04570